Organism: Anaerotignum neopropionicum. Proteins placed by automatic annotation (unreviewed entries).

Sub-pathway: 2-oxobutanoate from L-threonine
Step 1 of 1: threonine ammonia-lyase (EC 4.3.1.19). Genes: tdcB (CLNEO_20890, A0A136WDU6)
  L-threonine = 2-oxobutanoate + NH4(+) [RHEA:22108]

Sub-pathway: L-isoleucine from 2-oxobutanoate
Step 1 of 4: acetolactate synthase (EC 2.2.1.6). Genes: ilvB (CLNEO_27200, A0A136WBG6), ilvH (CLNEO_27190, A0A136WBG8)
  2 pyruvate + H(+) = (2S)-2-acetolactate + CO2 [RHEA:25249]
Step 2 of 4: ketol-acid reductoisomerase (NADP(+)) (EC 1.1.1.86); ketol-acid reductoisomerase [NAD(P)(+)] (EC 1.1.1.383). Genes: ilvC (CLNEO_27180, A0A136WBH6)
  (2R)-2,3-dihydroxy-3-methylbutanoate + NADP(+) = (2S)-2-acetolactate + NADPH + H(+) [RHEA:22068]
  (2R,3R)-2,3-dihydroxy-3-methylpentanoate + NADP(+) = (S)-2-ethyl-2-hydroxy-3-oxobutanoate + NADPH + H(+) [RHEA:13493]
Step 3 of 4: dihydroxy-acid dehydratase (EC 4.2.1.9). Genes: ilvD_1 (CLNEO_17130, A0A136WDU4)
  (2R,3R)-2,3-dihydroxy-3-methylpentanoate = (S)-3-methyl-2-oxopentanoate + H2O [RHEA:27694]
  (2R)-2,3-dihydroxy-3-methylbutanoate = 3-methyl-2-oxobutanoate + H2O [RHEA:24809]

Pathway: L-isoleucine biosynthesis (amino-acid biosynthesis) in Anaerotignum neopropionicum.
